A KEGG organism pathway
Organism: Pseudothermotoga lettingae (Prokaryotes > Bacteria > Thermotogota > Pseudothermotoga)
Derived from the reference map by orthology, which does not show that the pathway is active here.

Reaction sequence 1 (genes listed for only part of it)
1. Glycine + NAD+ => ADP-5-ethyl-4-methylthiazole-2-carboxylate. NAD+ + Glycine + Hydrogen sulfide <=> Nicotinamide + ADP-5-ethyl-4-methylthiazole-2-carboxylate + 3 H2O (R12026, EC 2.4.2.59). Catalysed by sulfide-dependent adenosine diphosphate thiazole synthase: Tlet_1750.
2. ADP-5-ethyl-4-methylthiazole-2-carboxylate => 2-(2-Carboxy-4-methylthiazol-5-yl)ethyl phosphate. Reaction R10711. No gene is listed for this step.
3. New starting compound: Aminoimidazole ribotide => 4-Amino-2-methyl-5-(phosphooxymethyl)pyrimidine. Aminoimidazole ribotide + S-Adenosyl-L-methionine <=> 4-Amino-2-methyl-5-(phosphooxymethyl)pyrimidine + 5'-Deoxyadenosine + L-Methionine + Formate + CO (R03472, EC 4.1.99.17). Catalysed by phosphomethylpyrimidine synthase: Tlet_1751.
4. 4-Amino-2-methyl-5-(phosphooxymethyl)pyrimidine => 4-Amino-5-hydroxymethyl-2-methylpyrimidine diphosphate. ATP + 4-Amino-2-methyl-5-(phosphooxymethyl)pyrimidine <=> ADP + 4-Amino-5-hydroxymethyl-2-methylpyrimidine diphosphate (R04509, EC 2.7.4.7). Catalysed by hydroxymethylpyrimidine kinase / phosphomethylpyrimidine kinase / thiamine-phosphate diphosphorylase: Tlet_1753.
5. 4-Amino-5-hydroxymethyl-2-methylpyrimidine diphosphate + 2-(2-Carboxy-4-methylthiazol-5-yl)ethyl phosphate => Thiamin monophosphate. 4-Amino-5-hydroxymethyl-2-methylpyrimidine diphosphate + 2-(2-Carboxy-4-methylthiazol-5-yl)ethyl phosphate <=> Thiamin monophosphate + Diphosphate + CO2 (R10712, EC 2.5.1.3). Catalysed by hydroxymethylpyrimidine kinase / phosphomethylpyrimidine kinase / thiamine-phosphate diphosphorylase: Tlet_1753.
6. Thiamin monophosphate => Thiamin diphosphate. Reaction R00617. No gene is listed for this step.

Reaction sequence 2 (genes listed for only part of it)
1. 5-(2-Hydroxyethyl)-4-methylthiazole => 4-Methyl-5-(2-phosphooxyethyl)thiazole. Reaction R04448. No gene is listed for this step.
2. New starting compound: 4-Amino-5-hydroxymethyl-2-methylpyrimidine => 4-Amino-2-methyl-5-(phosphooxymethyl)pyrimidine. ATP + 4-Amino-5-hydroxymethyl-2-methylpyrimidine <=> ADP + 4-Amino-2-methyl-5-(phosphooxymethyl)pyrimidine (R03471, EC 2.7.1.49). Catalysed by hydroxymethylpyrimidine kinase / phosphomethylpyrimidine kinase / thiamine-phosphate diphosphorylase: Tlet_1753.
3. 4-Amino-2-methyl-5-(phosphooxymethyl)pyrimidine => 4-Amino-5-hydroxymethyl-2-methylpyrimidine diphosphate. Reaction R04509 (Tlet_1753), as in step 4 of reaction sequence 1.
4. 4-Amino-5-hydroxymethyl-2-methylpyrimidine diphosphate + 4-Methyl-5-(2-phosphooxyethyl)thiazole => Thiamin monophosphate. 4-Amino-5-hydroxymethyl-2-methylpyrimidine diphosphate + 4-Methyl-5-(2-phosphooxyethyl)thiazole <=> Diphosphate + Thiamin monophosphate (R03223, EC 2.5.1.3). Catalysed by hydroxymethylpyrimidine kinase / phosphomethylpyrimidine kinase / thiamine-phosphate diphosphorylase: Tlet_1753.

Further reactions
L-Tyrosine => Iminoglycine. L-Tyrosine + S-Adenosyl-L-methionine + Reduced acceptor <=> Iminoglycine + 4-Cresol + 5'-Deoxyadenosine + L-Methionine + Acceptor (R10246, EC 4.1.99.19). Catalysed by 2-iminoacetate synthase: Tlet_1748.
Thiamin monophosphate => Thiamine. Thiamin monophosphate + H2O <=> Thiamine + Orthophosphate (R02135, EC 3.1.3.1, 3.1.3.100). Catalysed by alkaline phosphatase: Tlet_0141, Tlet_1583; ribosome biogenesis GTPase / thiamine phosphate phosphatase: Tlet_1854.
Thiamine => Thiamin diphosphate. ATP + Thiamine <=> AMP + Thiamin diphosphate (R00619, EC 2.7.6.2). Catalysed by thiamine pyrophosphokinase: Tlet_0659.
Thiamin diphosphate => Thiamin monophosphate. Thiamin diphosphate + H2O <=> Thiamin monophosphate + Orthophosphate (R00615, EC 3.6.1.-). Catalysed by ribosome biogenesis GTPase / thiamine phosphate phosphatase: Tlet_1854.
Thiamin diphosphate => Thiamin triphosphate. Thiamin diphosphate + ADP <=> Thiamin triphosphate + AMP (R11319, EC 2.7.4.3). Catalysed by adenylate kinase: Tlet_0600.
D-Glyceraldehyde 3-phosphate + Pyruvate => 1-Deoxy-D-xylulose 5-phosphate. Pyruvate + D-Glyceraldehyde 3-phosphate <=> 1-Deoxy-D-xylulose 5-phosphate + CO2 (R05636, EC 2.2.1.7). Catalysed by 1-deoxy-D-xylulose-5-phosphate synthase: Tlet_2013.
[Enzyme]-cysteine + L-Cysteine => [Enzyme]-S-sulfanylcysteine. [Enzyme]-cysteine + L-Cysteine <=> [Enzyme]-S-sulfanylcysteine + L-Alanine (R07460, EC 2.8.1.7). Catalysed by cysteine desulfurase: Tlet_0716, Tlet_0718.

Name of this pathway: Thiamine metabolism - Pseudothermotoga lettingae
KEGG pathway tle00730
Class: Metabolism > Metabolism of cofactors and vitamins
